Organism: Mycolicibacterium chubuense. Proteins placed by automatic annotation (unreviewed entries).

Sub-pathway: CO(2) and NH(3) from urea (urease route)
Step 1 of 1: urease (EC 3.5.1.5). Genes: ureB (MCHUDSM44219_05384, A0A0J6VFW5), ureA (MCHUDSM44219_05383, A0A0J6VHZ7), ureC (MCHUDSM44219_05385, A0A0J6YAF3)
  urea + 2 H2O + H(+) = hydrogencarbonate + 2 NH4(+) [RHEA:20557]

Pathway: urea degradation (nitrogen metabolism) in Mycolicibacterium chubuense.
